Protoheme biosynthesis in Sphingomonas koreensis

Class: Porphyrin-containing compound metabolism. Proteins placed by automatic annotation (unreviewed entries).

Sub-pathway: protoheme from protoporphyrin-IX
Step 1 of 1: protoporphyrin ferrochelatase (EC 4.98.1.1); coproporphyrin ferrochelatase (EC 4.99.1.9). Genes: hemH (BRX40_07855, A0A1L6J8Z6)
  heme b + 2 H(+) = protoporphyrin IX + Fe(2+) [RHEA:22584]
  Fe-coproporphyrin III + 2 H(+) = coproporphyrin III + Fe(2+) [RHEA:49572]
